# Protein modification > lipidation > glycophosphatidylinositol (GPI) anchor addition > GPI pre-assembly > mannosyltransferase-I complex > stabilizing component PIG-X

Organism: Zea mays
Source: MapMan bin assignment (PLAZA 5.0)

Genes assigned to this bin (1):
- LOC100275459 (uncharacterized LOC100275459)

Identifier: 18.3.4.1.3.2
Parent bin: Protein modification > lipidation > glycophosphatidylinositol (GPI) anchor addition > GPI pre-assembly > mannosyltransferase-I complex
